Geranylgeranyldiphosphate biosynthesis II (plastidic)

Organism: Lactuca sativa
Source: Plant Reactome R-LSA-1119545; GO: geranylgeranyl diphosphate biosynthetic process (GO:0033386)

Inferred computationally, by protein orthology, from the curated rice pathway; names of forms and residue numbers follow that pathway's proteins.

Parent pathway: Secondary metabolism

Steps:

Step 1. 3-phosphoshikimate 1-carboxyvinyltransferase
Reaction: IPPP + FAPP → geranylgeranyl diphosphate + PPi
Location: plastid stroma
Catalyst: 3-phosphoshikimate 1-carboxyvinyltransferase, geranylgeranyl diphosphate synthase activity (EC 2.5.1.29)
Where:
  IPPP = isopentenyl diphosphate(3-)
  FAPP = 2-trans,6-trans-farnesyl diphosphate(3-)
  geranylgeranyl diphosphate = 2-trans,6-trans,10-trans-geranylgeranyl diphosphate
  3-phosphoshikimate 1-carboxyvinyltransferase = any of Homologues of 3-phosphoshikimate 1-carboxyvinyltransferase (LOC_OS09G33930.1), gene-LSAT_2X92181
  Homologues of 3-phosphoshikimate 1-carboxyvinyltransferase (LOC_OS09G33930.1) = any of gene-LSAT_9X14160, gene-LSAT_6X55280

Genes (3): gene-LSAT_2X92181, gene-LSAT_6X55280, gene-LSAT_9X14160